D-ribose degradation in Paenibacillus psychroresistens

Class: Carbohydrate metabolism. Proteins placed by automatic annotation (unreviewed entries).

Sub-pathway: D-ribose 5-phosphate from beta-D-ribopyranose
Step 1 of 2: D-ribose pyranase (EC 5.4.99.62). Genes: rbsD (EHS13_24215, A0A6B8RN78), rbsD (EHS13_35040, A0A6B8RTA3)
  beta-D-ribopyranose = beta-D-ribofuranose [RHEA:25432]
Step 2 of 2: ribokinase (EC 2.7.1.15). Genes: rbsK (EHS13_10180, A0A6B8RGK2)
  D-ribose + ATP = D-ribose 5-phosphate + ADP + H(+) [RHEA:13697]
